# Pmel
Organism: Mus musculus (translated from human by orthology)
Identifier: Q60696
Protein name: Melanocyte protein PMEL

Regulation collected from pathway and interaction resources:
- Signalling regulators without a cited paper, each inhibits Pmel: Rab7a [Wang]
- Mitf (Microphthalmia-associated transcription factor) induces transcription of Pmel [GEREDB, GOA, PAZAR, SIGNOR, TFactS, TRRUST, DoRothEA confidence A; PMID 12819038, 19067971, 1999537, 20099279, 24769727]
- Binding partners, no direction known: Pmel [DIP, HINT, IntAct, Lit-BM-17; PMID 19666488, 21106765]